# Fatty acid biosynthesis - Actinobacillus suis ATCC 33415
KEGG pathway ass00061
Organism: Actinobacillus suis ATCC 33415 (Prokaryotes > Bacteria > other Gammaproteobacteria > Actinobacillus)
Derived from the reference map by orthology, which does not show that the pathway is active here.
Class: Metabolism > Lipid metabolism

## Fatty acid biosynthesis, elongation (module M00083, complete in this genome)
Step 1: Acetyl-[acyl-carrier protein] + Malonyl-[acyl-carrier protein] => Acetoacetyl-[acp]. Acetyl-[acyl-carrier protein] + Malonyl-[acyl-carrier protein] <=> Acetoacetyl-[acp] + CO2 + Acyl-carrier protein (R04355, EC 2.3.1.179, 2.3.1.41). Catalysed by 3-oxoacyl-[acyl-carrier-protein] synthase I: ASU1_01055, ASU1_09670, ASU1_09735; 3-oxoacyl-[acyl-carrier-protein] synthase II: ASU1_09685.
Step 2: Acetoacetyl-[acp] <=> (3R)-3-Hydroxybutanoyl-[acyl-carrier protein]. (3R)-3-Hydroxybutanoyl-[acyl-carrier protein] + NADP+ <=> Acetoacetyl-[acp] + NADPH + H+ (R04533, EC 1.1.1.100). Catalysed by 3-oxoacyl-[acyl-carrier protein] reductase: fabG (ASU1_00055), fabG (ASU1_09680).
Step 3: (3R)-3-Hydroxybutanoyl-[acyl-carrier protein] <=> But-2-enoyl-[acyl-carrier protein]. (3R)-3-Hydroxybutanoyl-[acyl-carrier protein] <=> But-2-enoyl-[acyl-carrier protein] + H2O (R04428, EC 4.2.1.59). Catalysed by 3-hydroxyacyl-[acyl-carrier protein] dehydratase / trans-2-decenoyl-[acyl-carrier protein] isomerase: ASU1_08100; 3-hydroxyacyl-[acyl-carrier-protein] dehydratase: fabZ (ASU1_02405).
Step 4: But-2-enoyl-[acyl-carrier protein] <=> Butyryl-[acp]. Butyryl-[acp] + NAD+ <=> But-2-enoyl-[acyl-carrier protein] + NADH + H+ (R04429, EC 1.3.1.9). Catalysed by enoyl-[acyl-carrier protein] reductase I: ASU1_03035; enoyl-[acyl-carrier protein] reductase II: ASU1_04320. Alternatively: Butyryl-[acp] + NADP+ <=> But-2-enoyl-[acyl-carrier protein] + NADPH + H+ (R04430, EC 1.3.1.10). Catalysed by enoyl-[acyl-carrier protein] reductase I: ASU1_03035.
Step 5: Butyryl-[acp] + Malonyl-[acyl-carrier protein] => 3-Oxohexanoyl-[acp]. Butyryl-[acp] + Malonyl-[acyl-carrier protein] <=> 3-Oxohexanoyl-[acp] + CO2 + Acyl-carrier protein (R04952, EC 2.3.1.179, 2.3.1.41). Catalysed by 3-oxoacyl-[acyl-carrier-protein] synthase I: ASU1_01055, ASU1_09670, ASU1_09735; 3-oxoacyl-[acyl-carrier-protein] synthase II: ASU1_09685.
Step 6: 3-Oxohexanoyl-[acp] <=> (3R)-3-Hydroxyhexanoyl-[acyl-carrier protein]. (3R)-3-Hydroxyhexanoyl-[acyl-carrier protein] + NADP+ <=> 3-Oxohexanoyl-[acp] + NADPH + H+ (R04953, EC 1.1.1.100). Catalysed by 3-oxoacyl-[acyl-carrier protein] reductase: fabG.
Step 7: (3R)-3-Hydroxyhexanoyl-[acyl-carrier protein] <=> trans-Hex-2-enoyl-[acp]. (3R)-3-Hydroxyhexanoyl-[acyl-carrier protein] <=> trans-Hex-2-enoyl-[acp] + H2O (R04954, EC 4.2.1.59). Catalysed by 3-hydroxyacyl-[acyl-carrier protein] dehydratase / trans-2-decenoyl-[acyl-carrier protein] isomerase: ASU1_08100; 3-hydroxyacyl-[acyl-carrier-protein] dehydratase: fabZ.
Step 8: trans-Hex-2-enoyl-[acp] <=> Hexanoyl-[acp]. Hexanoyl-[acp] + NAD+ <=> trans-Hex-2-enoyl-[acp] + NADH + H+ (R04955, EC 1.3.1.9). Catalysed by enoyl-[acyl-carrier protein] reductase I: ASU1_03035; enoyl-[acyl-carrier protein] reductase II: ASU1_04320. Alternatively: Hexanoyl-[acp] + NADP+ <=> trans-Hex-2-enoyl-[acp] + NADPH + H+ (R04956, EC 1.3.1.10). Catalysed by enoyl-[acyl-carrier protein] reductase I: ASU1_03035.
Step 9: Hexanoyl-[acp] + Malonyl-[acyl-carrier protein] => 3-Oxooctanoyl-[acp]. Hexanoyl-[acp] + Malonyl-[acyl-carrier protein] <=> 3-Oxooctanoyl-[acp] + CO2 + Acyl-carrier protein (R04957, EC 2.3.1.179, 2.3.1.41). Catalysed by 3-oxoacyl-[acyl-carrier-protein] synthase I: ASU1_01055, ASU1_09670, ASU1_09735; 3-oxoacyl-[acyl-carrier-protein] synthase II: ASU1_09685.
Step 10: 3-Oxooctanoyl-[acp] <=> (3R)-3-Hydroxyoctanoyl-[acyl-carrier protein]. (3R)-3-Hydroxyoctanoyl-[acyl-carrier protein] + NADP+ <=> 3-Oxooctanoyl-[acp] + NADPH + H+ (R04536, EC 1.1.1.100). Catalysed by 3-oxoacyl-[acyl-carrier protein] reductase: fabG.
Step 11: (3R)-3-Hydroxyoctanoyl-[acyl-carrier protein] <=> trans-Oct-2-enoyl-[acp]. (3R)-3-Hydroxyoctanoyl-[acyl-carrier protein] <=> trans-Oct-2-enoyl-[acp] + H2O (R04537, EC 4.2.1.59). Catalysed by 3-hydroxyacyl-[acyl-carrier protein] dehydratase / trans-2-decenoyl-[acyl-carrier protein] isomerase: ASU1_08100; 3-hydroxyacyl-[acyl-carrier-protein] dehydratase: fabZ.
Step 12: trans-Oct-2-enoyl-[acp] <=> Octanoyl-[acp]. Octanoyl-[acp] + NAD+ <=> trans-Oct-2-enoyl-[acp] + NADH + H+ (R04958, EC 1.3.1.9). Catalysed by enoyl-[acyl-carrier protein] reductase I: ASU1_03035; enoyl-[acyl-carrier protein] reductase II: ASU1_04320. Alternatively: Octanoyl-[acp] + NADP+ <=> trans-Oct-2-enoyl-[acp] + NADPH + H+ (R04959, EC 1.3.1.10). Catalysed by enoyl-[acyl-carrier protein] reductase I: ASU1_03035.
Step 13: Octanoyl-[acp] + Malonyl-[acyl-carrier protein] => 3-Oxodecanoyl-[acp]. Octanoyl-[acp] + Malonyl-[acyl-carrier protein] <=> 3-Oxodecanoyl-[acp] + CO2 + Acyl-carrier protein (R04960, EC 2.3.1.179, 2.3.1.41). Catalysed by 3-oxoacyl-[acyl-carrier-protein] synthase I: ASU1_01055, ASU1_09670, ASU1_09735; 3-oxoacyl-[acyl-carrier-protein] synthase II: ASU1_09685.
Step 14: 3-Oxodecanoyl-[acp] <=> (3R)-3-Hydroxydecanoyl-[acyl-carrier protein]. (3R)-3-Hydroxydecanoyl-[acyl-carrier protein] + NADP+ <=> 3-Oxodecanoyl-[acp] + NADPH (R04534, EC 1.1.1.100). Catalysed by 3-oxoacyl-[acyl-carrier protein] reductase: fabG.
Step 15: (3R)-3-Hydroxydecanoyl-[acyl-carrier protein] <=> trans-Dec-2-enoyl-[acp]. (3R)-3-Hydroxydecanoyl-[acyl-carrier protein] <=> trans-Dec-2-enoyl-[acp] + H2O (R04535, EC 4.2.1.59). Catalysed by 3-hydroxyacyl-[acyl-carrier protein] dehydratase / trans-2-decenoyl-[acyl-carrier protein] isomerase: ASU1_08100; 3-hydroxyacyl-[acyl-carrier-protein] dehydratase: fabZ.
Step 16: trans-Dec-2-enoyl-[acp] <=> Decanoyl-[acp]. Decanoyl-[acp] + NAD+ <=> trans-Dec-2-enoyl-[acp] + NADH + H+ (R04961, EC 1.3.1.9). Catalysed by enoyl-[acyl-carrier protein] reductase I: ASU1_03035; enoyl-[acyl-carrier protein] reductase II: ASU1_04320. Alternatively: Decanoyl-[acp] + NADP+ <=> trans-Dec-2-enoyl-[acp] + NADPH + H+ (R04962, EC 1.3.1.10). Catalysed by enoyl-[acyl-carrier protein] reductase I: ASU1_03035.
Step 17: Decanoyl-[acp] + Malonyl-[acyl-carrier protein] => 3-Oxododecanoyl-[acp]. Decanoyl-[acp] + Malonyl-[acyl-carrier protein] <=> 3-Oxododecanoyl-[acp] + CO2 + Acyl-carrier protein (R04963, EC 2.3.1.179, 2.3.1.41). Catalysed by 3-oxoacyl-[acyl-carrier-protein] synthase I: ASU1_01055, ASU1_09670, ASU1_09735; 3-oxoacyl-[acyl-carrier-protein] synthase II: ASU1_09685.
Step 18: 3-Oxododecanoyl-[acp] <=> (3R)-3-Hydroxydodecanoyl-[acyl-carrier protein]. (3R)-3-Hydroxydodecanoyl-[acyl-carrier protein] + NADP+ <=> 3-Oxododecanoyl-[acp] + NADPH + H+ (R04964, EC 1.1.1.100). Catalysed by 3-oxoacyl-[acyl-carrier protein] reductase: fabG.
Step 19: (3R)-3-Hydroxydodecanoyl-[acyl-carrier protein] <=> trans-Dodec-2-enoyl-[acp]. (3R)-3-Hydroxydodecanoyl-[acyl-carrier protein] <=> trans-Dodec-2-enoyl-[acp] + H2O (R04965, EC 4.2.1.59). Catalysed by 3-hydroxyacyl-[acyl-carrier protein] dehydratase / trans-2-decenoyl-[acyl-carrier protein] isomerase: ASU1_08100; 3-hydroxyacyl-[acyl-carrier-protein] dehydratase: fabZ.
Step 20: trans-Dodec-2-enoyl-[acp] <=> Dodecanoyl-[acyl-carrier protein]. Dodecanoyl-[acyl-carrier protein] + NAD+ <=> trans-Dodec-2-enoyl-[acp] + NADH + H+ (R04724, EC 1.3.1.9). Catalysed by enoyl-[acyl-carrier protein] reductase I: ASU1_03035; enoyl-[acyl-carrier protein] reductase II: ASU1_04320. Alternatively: Dodecanoyl-[acyl-carrier protein] + NADP+ <=> trans-Dodec-2-enoyl-[acp] + NADPH + H+ (R04725, EC 1.3.1.10). Catalysed by enoyl-[acyl-carrier protein] reductase I: ASU1_03035.
Step 21: Dodecanoyl-[acyl-carrier protein] + Malonyl-[acyl-carrier protein] => 3-Oxotetradecanoyl-[acp]. Dodecanoyl-[acyl-carrier protein] + Malonyl-[acyl-carrier protein] <=> 3-Oxotetradecanoyl-[acp] + CO2 + Acyl-carrier protein (R04726, EC 2.3.1.179, 2.3.1.41). Catalysed by 3-oxoacyl-[acyl-carrier-protein] synthase I: ASU1_01055, ASU1_09670, ASU1_09735; 3-oxoacyl-[acyl-carrier-protein] synthase II: ASU1_09685.
Step 22: 3-Oxotetradecanoyl-[acp] <=> (3R)-3-Hydroxytetradecanoyl-[acyl-carrier protein]. (3R)-3-Hydroxytetradecanoyl-[acyl-carrier protein] + NADP+ <=> 3-Oxotetradecanoyl-[acp] + NADPH + H+ (R04566, EC 1.1.1.100). Catalysed by 3-oxoacyl-[acyl-carrier protein] reductase: fabG.
Step 23: (3R)-3-Hydroxytetradecanoyl-[acyl-carrier protein] <=> trans-Tetradec-2-enoyl-[acp]. (3R)-3-Hydroxytetradecanoyl-[acyl-carrier protein] <=> trans-Tetradec-2-enoyl-[acp] + H2O (R04568, EC 4.2.1.59). Catalysed by 3-hydroxyacyl-[acyl-carrier protein] dehydratase / trans-2-decenoyl-[acyl-carrier protein] isomerase: ASU1_08100; 3-hydroxyacyl-[acyl-carrier-protein] dehydratase: fabZ.
Step 24: trans-Tetradec-2-enoyl-[acp] <=> Tetradecanoyl-[acp]. Tetradecanoyl-[acp] + NAD+ <=> trans-Tetradec-2-enoyl-[acp] + NADH + H+ (R04966, EC 1.3.1.9). Catalysed by enoyl-[acyl-carrier protein] reductase I: ASU1_03035; enoyl-[acyl-carrier protein] reductase II: ASU1_04320. Alternatively: Tetradecanoyl-[acp] + NADP+ <=> trans-Tetradec-2-enoyl-[acp] + NADPH + H+ (R04967, EC 1.3.1.10). Catalysed by enoyl-[acyl-carrier protein] reductase I: ASU1_03035.
Step 25: Tetradecanoyl-[acp] + Malonyl-[acyl-carrier protein] => 3-Oxohexadecanoyl-[acp]. Tetradecanoyl-[acp] + Malonyl-[acyl-carrier protein] <=> 3-Oxohexadecanoyl-[acp] + CO2 + Acyl-carrier protein (R04968, EC 2.3.1.179, 2.3.1.41). Catalysed by 3-oxoacyl-[acyl-carrier-protein] synthase I: ASU1_01055, ASU1_09670, ASU1_09735; 3-oxoacyl-[acyl-carrier-protein] synthase II: ASU1_09685.
Step 26: 3-Oxohexadecanoyl-[acp] <=> (3R)-3-Hydroxypalmitoyl-[acyl-carrier protein]. (3R)-3-Hydroxypalmitoyl-[acyl-carrier protein] + NADP+ <=> 3-Oxohexadecanoyl-[acp] + NADPH + H+ (R04543, EC 1.1.1.100). Catalysed by 3-oxoacyl-[acyl-carrier protein] reductase: fabG.
Step 27: (3R)-3-Hydroxypalmitoyl-[acyl-carrier protein] <=> trans-Hexadec-2-enoyl-[acp]. (3R)-3-Hydroxypalmitoyl-[acyl-carrier protein] <=> trans-Hexadec-2-enoyl-[acp] + H2O (R04544, EC 4.2.1.59). Catalysed by 3-hydroxyacyl-[acyl-carrier protein] dehydratase / trans-2-decenoyl-[acyl-carrier protein] isomerase: ASU1_08100; 3-hydroxyacyl-[acyl-carrier-protein] dehydratase: fabZ.
Step 28: trans-Hexadec-2-enoyl-[acp] <=> Hexadecanoyl-[acp]. Hexadecanoyl-[acp] + NAD+ <=> trans-Hexadec-2-enoyl-[acp] + NADH + H+ (R04969, EC 1.3.1.9). Catalysed by enoyl-[acyl-carrier protein] reductase I: ASU1_03035; enoyl-[acyl-carrier protein] reductase II: ASU1_04320. Alternatively: Hexadecanoyl-[acp] + NADP+ <=> trans-Hexadec-2-enoyl-[acp] + NADPH + H+ (R04970, EC 1.3.1.10). Catalysed by enoyl-[acyl-carrier protein] reductase I: ASU1_03035.

## Fatty acid biosynthesis, initiation (module M00082, complete in this genome)
Step 1: Acetyl-CoA <=> Malonyl-CoA. ATP + Acetyl-CoA + HCO3- <=> ADP + Orthophosphate + Malonyl-CoA (R00742, EC 6.4.1.2). Catalysed by acetyl-CoA carboxylase, biotin carboxylase subunit: ASU1_07940; acetyl-CoA carboxylase carboxyl transferase subunit alpha: ASU1_08740; acetyl-CoA carboxylase carboxyl transferase subunit beta: ASU1_03635; acetyl-CoA carboxylase biotin carboxyl carrier protein: ASU1_07935.
Step 2: Malonyl-CoA => Malonyl-[acyl-carrier protein]. Malonyl-CoA + Acyl-carrier protein <=> CoA + Malonyl-[acyl-carrier protein] (R01626, EC 2.3.1.39). Catalysed by [acyl-carrier-protein] S-malonyltransferase: ASU1_00060.
Step 3: From the substrate of step 1: Acetyl-CoA => Acetyl-[acyl-carrier protein]. Reaction R01624. No gene is listed for this step.
Step 4: Acetyl-[acyl-carrier protein] + Malonyl-[acyl-carrier protein] => Acetoacetyl-[acp]. Reaction R04355 (ASU1_01055, ASU1_09670, ASU1_09735, ASU1_09685), as in step 1 of module M00083.
- Alternative to steps 3-4: Acetyl-CoA + Malonyl-[acyl-carrier protein] => Acetoacetyl-[acp]. Acetyl-CoA + Malonyl-[acyl-carrier protein] <=> Acetoacetyl-[acp] + CoA + CO2 (R10707, EC 2.3.1.180). Catalysed by 3-oxoacyl-[acyl-carrier-protein] synthase III: ASU1_09695, ASU1_10675.

## Further reactions
- Hexadecanoic acid => Palmitoyl-CoA. ATP + Hexadecanoic acid + CoA <=> AMP + Palmitoyl-CoA + Diphosphate (R01280, EC 6.2.1.3). Catalysed by long-chain-fatty-acid---CoA ligase: ASU1_05245, ASU1_07650.
- Acyl-[acyl-carrier protein] + Malonyl-[acyl-carrier protein] => 3-Oxoacyl-[acyl-carrier protein]. Acyl-[acyl-carrier protein] + Malonyl-[acyl-carrier protein] <=> 3-Oxoacyl-[acyl-carrier protein] + CO2 + Acyl-carrier protein (R02768, EC 2.3.1.179, 2.3.1.41). Catalysed by 3-oxoacyl-[acyl-carrier-protein] synthase I: ASU1_01055, ASU1_09670, ASU1_09735; 3-oxoacyl-[acyl-carrier-protein] synthase II: ASU1_09685.
- 3-Oxoacyl-[acyl-carrier protein] <=> (3R)-3-Hydroxyacyl-[acyl-carrier protein]. (3R)-3-Hydroxyacyl-[acyl-carrier protein] + NADP+ <=> 3-Oxoacyl-[acyl-carrier protein] + NADPH + H+ (R02767, EC 1.1.1.100). Catalysed by 3-oxoacyl-[acyl-carrier protein] reductase: fabG.
- (3R)-3-Hydroxyacyl-[acyl-carrier protein] <=> trans-2,3-Dehydroacyl-[acyl-carrier protein]. (3R)-3-Hydroxyacyl-[acyl-carrier protein] <=> trans-2,3-Dehydroacyl-[acyl-carrier protein] + H2O (R10208, EC 4.2.1.59). Catalysed by 3-hydroxyacyl-[acyl-carrier protein] dehydratase / trans-2-decenoyl-[acyl-carrier protein] isomerase: ASU1_08100; 3-hydroxyacyl-[acyl-carrier-protein] dehydratase: fabZ.
- trans-2,3-Dehydroacyl-[acyl-carrier protein] <=> Acyl-[acyl-carrier protein]. Acyl-[acyl-carrier protein] + NAD+ <=> trans-2,3-Dehydroacyl-[acyl-carrier protein] + NADH + H+ (R01403, EC 1.3.1.9). Catalysed by enoyl-[acyl-carrier protein] reductase I: ASU1_03035; enoyl-[acyl-carrier protein] reductase II: ASU1_04320.
- trans-2,3-Dehydroacyl-[acyl-carrier protein] <=> Acyl-[acyl-carrier protein]. Acyl-[acyl-carrier protein] + NADP+ <=> trans-2,3-Dehydroacyl-[acyl-carrier protein] + NADPH + H+ (R01404, EC 1.3.1.10). Catalysed by enoyl-[acyl-carrier protein] reductase I: ASU1_03035.
- Hexadecanoyl-[acp] + Malonyl-[acyl-carrier protein] => 3-Oxostearoyl-[acp]. Hexadecanoyl-[acp] + Malonyl-[acyl-carrier protein] <=> 3-Oxostearoyl-[acp] + Acyl-carrier protein + CO2 (R07762, EC 2.3.1.179, 2.3.1.41). Catalysed by 3-oxoacyl-[acyl-carrier-protein] synthase I: ASU1_01055, ASU1_09670, ASU1_09735; 3-oxoacyl-[acyl-carrier-protein] synthase II: ASU1_09685.
- 3-Oxostearoyl-[acp] <=> (3R)-3-Hydroxyoctadecanoyl-[acyl-carrier protein]. 3-Oxostearoyl-[acp] + NADPH + H+ <=> (3R)-3-Hydroxyoctadecanoyl-[acyl-carrier protein] + NADP+ (R07763, EC 1.1.1.100). Catalysed by 3-oxoacyl-[acyl-carrier protein] reductase: fabG.
- (3R)-3-Hydroxyoctadecanoyl-[acyl-carrier protein] <=> (2E)-Octadecenoyl-[acp]. (3R)-3-Hydroxyoctadecanoyl-[acyl-carrier protein] <=> (2E)-Octadecenoyl-[acp] + H2O (R07764, EC 2.3.1.-, 4.2.1.-). Catalysed by 3-hydroxyacyl-[acyl-carrier-protein] dehydratase: fabZ.
- (2E)-Octadecenoyl-[acp] <=> Octadecanoyl-[acyl-carrier protein]. (2E)-Octadecenoyl-[acp] + NADH + H+ <=> Octadecanoyl-[acyl-carrier protein] + NAD+ (R07765, EC 1.3.1.9). Catalysed by enoyl-[acyl-carrier protein] reductase I: ASU1_03035; enoyl-[acyl-carrier protein] reductase II: ASU1_04320.
- trans-Dec-2-enoyl-[acp] <=> cis-Dec-3-enoyl-[acp] (R07639, EC 5.3.3.14). Catalysed by 3-hydroxyacyl-[acyl-carrier protein] dehydratase / trans-2-decenoyl-[acyl-carrier protein] isomerase: ASU1_08100.
- Long-chain fatty acid => Long-chain acyl-CoA. ATP + Long-chain fatty acid + CoA <=> AMP + Diphosphate + Long-chain acyl-CoA (R00390, EC 6.2.1.3). Catalysed by long-chain-fatty-acid---CoA ligase: ASU1_05245, ASU1_07650.

## Other genes on the map
- ASU1_08340: acyl carrier protein [K02078]
- ASU1_09730: acyl-carrier protein [K02078]
- ASU1_09765: acyl carrier protein [K02078]
- ASU1_09770: acyl carrier protein [K02078]

## Modules complete in this genome
- beta-Oxidation, acyl-CoA synthesis (M00086)
- Fatty acid biosynthesis, initiation (M00082)
- Fatty acid biosynthesis, elongation (M00083)
